Organism: Gossypium hirsutum
Source: MapMan bin assignment (PLAZA 5.0)

Genes assigned to this bin (9):
Gohir.A05G204700 Gohir.A08G150600 Gohir.A11G195700 Gohir.A12G073200 Gohir.D05G207900 Gohir.D08G171650 Gohir.D08G171700 Gohir.D10G052500 Gohir.D11G201700

MapMan bin: Protein homeostasis > ubiquitin-proteasome system > ubiquitin-fold protein conjugation > SUMO conjugation (sumoylation) > SUMO conjugation E2 enzyme (SCE1)
Identifier: 19.2.2.2.3
Parent bin: Protein homeostasis > ubiquitin-proteasome system > ubiquitin-fold protein conjugation > SUMO conjugation (sumoylation)
